# Protein modification > phosphorylation > protein tyrosine phosphatase (PTP) superfamily

Organism: Citrus clementina
Source: MapMan bin assignment (PLAZA 5.0)

Protein modification > phosphorylation > protein tyrosine phosphatase (PTP) superfamily > classical PTP phosphatase (1):
LOC18041727

Protein modification > phosphorylation > protein tyrosine phosphatase (PTP) superfamily > PTP phosphatase (SSU72) (1):
- LOC18032394 (RNA polymerase II subunit A C-terminal domain phosphatase SSU72)

Protein modification > phosphorylation > protein tyrosine phosphatase (PTP) superfamily > atypical PTP phosphatase (PFA-DSP) (3):
- LOC18050956 (tyrosine-protein phosphatase DSP1)
- LOC18038304 (tyrosine-protein phosphatase DSP3)
- LOC18050525 (tyrosine-protein phosphatase DSP1)

Identifier: 18.4.24
Parent bin: Protein modification > phosphorylation
Child terms with annotated genes: Protein modification > phosphorylation > protein tyrosine phosphatase (PTP) superfamily > classical PTP phosphatase (1); Protein modification > phosphorylation > protein tyrosine phosphatase (PTP) superfamily > PTP phosphatase (SSU72) (1); Protein modification > phosphorylation > protein tyrosine phosphatase (PTP) superfamily > atypical PTP phosphatase (PFA-DSP) (3)
